MapMan bin: Cellular respiration > oxidative phosphorylation > cytochrome c oxidase complex
Species: Cucumis sativus L.
Database: MapMan bin assignment (PLAZA 5.0)
Identifier: 2.4.5
Parent bin: Cellular respiration > oxidative phosphorylation
Child terms with annotated genes: Cellular respiration > oxidative phosphorylation > cytochrome c oxidase complex > core components (7); Cellular respiration > oxidative phosphorylation > cytochrome c oxidase complex > accessory assembly components (13)

Cellular respiration > oxidative phosphorylation > cytochrome c oxidase complex > core components (7):
CsaV3_7G029980, CsaV3_2G029850, CsaV3_3G007040, CsaV3_5G015800, CsaV3_3G026640, CsaV3_4G001330, CsaV3_2G007830

Cellular respiration > oxidative phosphorylation > cytochrome c oxidase complex > accessory assembly components (13):
CsaV3_4G006570, CsaV3_5G036210, CsaV3_1G007220, CsaV3_7G033550, CsaV3_4G026320, CsaV3_4G004740, CsaV3_3G006320, CsaV3_4G008160, CsaV3_UNG141080, CsaV3_UNG216460, CsaV3_1G008140, CsaV3_UNG144100, CsaV3_6G045530
